Folate biosynthesis in Breoghania L-A4

Genome GCF_003432385.1 (Alphaproteobacteria); 7 of 9 orthologous groups present.

- FolE, GTP cyclohydrolase I (COG0302; EC 3.5.4.16): D1F64_RS15045 (WP_117413085.1, 208 aa)
  GTP + H2O = 7,8-dihydroneopterin 3'-triphosphate + formate + H(+)
- PhoA, Alkaline phosphatase (COG1785; EC 3.1.3.1): D1F64_RS13190 (WP_117414588.1, 499 aa)
  a phosphate monoester + H2O = an alcohol + phosphate
- FolB, Dihydroneopterin aldolase (COG1539; EC 4.1.2.25): D1F64_RS13385 (WP_117412845.1, 120 aa)
  7,8-dihydroneopterin = 6-hydroxymethyl-7,8-dihydropterin + glycolaldehyde
- FolK, 7,8-dihydro-6-hydroxymethylpterin-pyrophosphokinase (COG0801; EC 2.7.6.3): D1F64_RS00660 (WP_117414322.1, 159 aa)
  6-hydroxymethyl-7,8-dihydropterin + ATP = (7,8-dihydropterin-6-yl)methyl diphosphate + AMP + H(+)
- FolP, Dihydropteroate synthase (COG0294; EC 2.5.1.15): D1F64_RS00655 (WP_205470597.1, 278 aa)
  (7,8-dihydropterin-6-yl)methyl diphosphate + 4-aminobenzoate = 7,8-dihydropteroate + diphosphate
- FolC, Folylpolyglutamate synthase/Dihydrofolate synthase (COG0285; EC 6.3.2.12;EC 6.3.2.17): D1F64_RS01045 (WP_117410904.1, 438 aa)
  7,8-dihydropteroate + L-glutamate + ATP = 7,8-dihydrofolate + ADP + phosphate + H(+); (6S)-5,6,7,8-tetrahydrofolyl-(gamma-L-Glu)(n) + L-glutamate + ATP = (6S)-5,6,7,8-tetrahydrofolyl-(gamma-L-Glu)(n+1) + ADP + phosphate + H(+)
- FolA, Dihydrofolate reductase (COG0262; EC 1.5.1.3): D1F64_RS16185 (WP_117413268.1, 202 aa)
  (6S)-5,6,7,8-tetrahydrofolate + NADP(+) = 7,8-dihydrofolate + NADPH + H(+)
Not found in this genome: FolE2 (COG1469), NIF3 (COG0327)
